Pathway: Pentose phosphate pathway - Sporosarcina pasteurii
KEGG pathway spae00030
Organism: Sporosarcina pasteurii (Prokaryotes > Bacteria > Bacilli > Sporosarcina)
Genes are placed on KEGG's reference pathway by orthology. The organism may not use every step.
Class: Metabolism > Carbohydrate metabolism

The pentose phosphate pathway is a process of glucose turnover that produces NADPH as reducing equivalents and pentoses as essential parts of nucleotides. There are two different phases in the pathway. One is irreversible oxidative phase in which glucose-6P is converted to ribulose-5P by oxidative decarboxylation, and NADPH is generated. The other is reversible non-oxidative phase in which phosphorylated sugars are interconverted to generate xylulose-5P, ribulose-5P, and ribose-5P. Phosphoribosyl pyrophosphate (PRPP) formed from ribose-5P is an activated compound used in the biosynthesis of histidine and purine/pyrimidine nucleotides. This pathway map also shows the Entner-Doudoroff pathway where 6-P-gluconate is dehydrated and then cleaved into pyruvate and glyceraldehyde-3P.

## Pentose phosphate pathway, non-oxidative phase, fructose-6P => ribose-5P (module M00007, complete in this genome)
1. D-Fructose 6-phosphate + D-Glyceraldehyde 3-phosphate <=> D-Erythrose 4-phosphate + D-Xylulose 5-phosphate (R01067, EC 2.2.1.1). Catalysed by transketolase: tkt (E2C16_08190).
2. D-Erythrose 4-phosphate + D-Fructose 6-phosphate <=> Sedoheptulose 7-phosphate + D-Glyceraldehyde 3-phosphate. Sedoheptulose 7-phosphate + D-Glyceraldehyde 3-phosphate <=> D-Erythrose 4-phosphate + D-Fructose 6-phosphate (R08575, EC 2.2.1.2). Catalysed by transaldolase: fsa (E2C16_11620).
3. Sedoheptulose 7-phosphate + D-Glyceraldehyde 3-phosphate <=> D-Ribose 5-phosphate + D-Xylulose 5-phosphate (R01641, EC 2.2.1.1). Catalysed by transketolase: tkt.
4. D-Xylulose 5-phosphate <=> D-Ribulose 5-phosphate. D-Ribulose 5-phosphate <=> D-Xylulose 5-phosphate (R01529, EC 5.1.3.1). Catalysed by ribulose-phosphate 3-epimerase: E2C16_08845.
5. D-Ribulose 5-phosphate <=> D-Ribose 5-phosphate. D-Ribose 5-phosphate <=> D-Ribulose 5-phosphate (R01056, EC 5.3.1.6). Catalysed by ribose 5-phosphate isomerase B: E2C16_10800, rpiB (E2C16_11560).

## Pentose phosphate pathway (Pentose phosphate cycle) (module M00004, partly present)
1. beta-D-Glucose 6-phosphate => D-Glucono-1,5-lactone 6-phosphate. beta-D-Glucose 6-phosphate + NADP+ <=> D-Glucono-1,5-lactone 6-phosphate + NADPH + H+ (R02736, EC 1.1.1.363, 1.1.1.49). Catalysed by glucose-6-phosphate 1-dehydrogenase: E2C16_12595. Alternatively: beta-D-Glucose 6-phosphate + NAD+ <=> D-Glucono-1,5-lactone 6-phosphate + NADH + H+ (R10907, EC 1.1.1.363). Catalysed by glucose-6-phosphate 1-dehydrogenase: E2C16_12595.
2. D-Glucono-1,5-lactone 6-phosphate => 6-Phospho-D-gluconate. Reaction R02035. No gene is listed for this step.
3. 6-Phospho-D-gluconate => D-Ribulose 5-phosphate. 6-Phospho-D-gluconate + NADP+ <=> D-Ribulose 5-phosphate + CO2 + NADPH + H+ (R01528, EC 1.1.1.44). Catalysed by 6-phosphogluconate dehydrogenase: gndA (E2C16_10360). Alternatively: 6-Phospho-D-gluconate + NAD+ <=> D-Ribulose 5-phosphate + CO2 + NADH + H+ (R10221, EC 1.1.1.343). Catalysed by 6-phosphogluconate dehydrogenase: gndA.
4. D-Ribulose 5-phosphate <=> D-Xylulose 5-phosphate. Reaction R01529 (E2C16_08845), as in step 4 of module M00007.
5. From the product of step 3: D-Ribulose 5-phosphate <=> D-Ribose 5-phosphate. Reaction R01056 (E2C16_10800, rpiB), as in step 5 of module M00007.
6. D-Ribose 5-phosphate + D-Xylulose 5-phosphate <=> Sedoheptulose 7-phosphate + D-Glyceraldehyde 3-phosphate. Reaction R01641 (tkt), as in step 3 of module M00007.
7. Sedoheptulose 7-phosphate + D-Glyceraldehyde 3-phosphate <=> D-Erythrose 4-phosphate + D-Fructose 6-phosphate. Reaction R08575 (fsa), as in step 2 of module M00007.
8. D-Erythrose 4-phosphate + D-Xylulose 5-phosphate <=> D-Fructose 6-phosphate + D-Glyceraldehyde 3-phosphate. Reaction R01067 (tkt), as in step 1 of module M00007.
9. D-Fructose 6-phosphate <=> alpha-D-Glucose 6-phosphate. alpha-D-Glucose 6-phosphate <=> D-Fructose 6-phosphate (R13199, EC 5.3.1.9). Catalysed by glucose-6-phosphate isomerase: E2C16_10250.
10. alpha-D-Glucose 6-phosphate <=> beta-D-Glucose 6-phosphate (R02739, EC 5.3.1.9). Catalysed by glucose-6-phosphate isomerase: E2C16_10250.

## Formaldehyde assimilation, ribulose monophosphate pathway (module M00345, partly present)
1. D-Ribulose 5-phosphate + Formaldehyde <=> D-arabino-Hex-3-ulose 6-phosphate. Reaction R05338. No gene is listed for this step.
2. D-arabino-Hex-3-ulose 6-phosphate <=> D-Fructose 6-phosphate. Reaction R05339. No gene is listed for this step.
3. D-Fructose 6-phosphate => D-Fructose 1,6-bisphosphate. ATP + D-Fructose 6-phosphate <=> ADP + D-Fructose 1,6-bisphosphate (R00756, EC 2.7.1.11). Catalysed by 6-phosphofructokinase 1: pfkA (E2C16_02755).
4. D-Fructose 1,6-bisphosphate <=> D-Glyceraldehyde 3-phosphate. D-Fructose 1,6-bisphosphate <=> Glycerone phosphate + D-Glyceraldehyde 3-phosphate (R01068, EC 4.1.2.13). Catalysed by fructose-bisphosphate aldolase, class II: E2C16_11625.

## Further reactions
  D-Ribose 5-phosphate <=> 5-Phospho-alpha-D-ribose 1-diphosphate. ATP + D-Ribose 5-phosphate <=> AMP + 5-Phospho-alpha-D-ribose 1-diphosphate (R01049, EC 2.7.6.1). Catalysed by ribose-phosphate pyrophosphokinase: E2C16_13085.
  D-Fructose 1,6-bisphosphate => D-Fructose 6-phosphate. D-Fructose 1,6-bisphosphate + H2O <=> D-Fructose 6-phosphate + Orthophosphate (R00762, EC 3.1.3.11). Catalysed by fructose-1,6-bisphosphatase II: glpX (E2C16_10785), glpX (E2C16_11610).
  alpha-D-Glucose 6-phosphate <=> beta-D-Fructose 6-phosphate (R02740, EC 5.3.1.9). Catalysed by glucose-6-phosphate isomerase: E2C16_10250.
  D-Gluconic acid => 6-Phospho-D-gluconate. ATP + D-Gluconic acid <=> ADP + 6-Phospho-D-gluconate (R01737, EC 2.7.1.12). Catalysed by gluconokinase: E2C16_10315.
  D-Gluconic acid <=> 2-Keto-D-gluconic acid. D-Gluconic acid + NADP+ <=> 2-Keto-D-gluconic acid + NADPH + H+ (R01739, EC 1.1.1.215). Catalysed by glyoxylate/hydroxypyruvate/2-ketogluconate reductase: E2C16_00295.
  D-Ribose <=> D-Ribose 5-phosphate. ATP + D-Ribose <=> ADP + D-Ribose 5-phosphate (R01051, EC 2.7.1.15). Catalysed by ribokinase: rbsK (E2C16_08015).
  alpha-D-Ribose 1-phosphate <=> D-Ribose 5-phosphate (R01057, EC 5.4.2.2, 5.4.2.7). Catalysed by phosphoglucomutase: E2C16_10855; phosphopentomutase: deoB (E2C16_07675).
  2-Deoxy-D-ribose 1-phosphate <=> 2-Deoxy-D-ribose 5-phosphate (R02749, EC 5.4.2.7). Catalysed by phosphopentomutase: deoB.
  2-Deoxy-D-ribose 5-phosphate <=> D-Glyceraldehyde 3-phosphate. 2-Deoxy-D-ribose 5-phosphate <=> D-Glyceraldehyde 3-phosphate + Acetaldehyde (R01066, EC 4.1.2.4). Catalysed by deoxyribose-phosphate aldolase: deoC (E2C16_06430).
  Deoxyribose <=> 2-Deoxy-D-ribose 5-phosphate. 2-Deoxy-D-ribose 5-phosphate + ADP <=> Deoxyribose + ATP (R02750, EC 2.7.1.15). Catalysed by ribokinase: rbsK.

## Compounds on the reference map, across all species
Pyruvate; D-Glucose; D-Fructose 6-phosphate; D-Ribose 5-phosphate; D-Glyceraldehyde 3-phosphate; 5-Phospho-alpha-D-ribose 1-diphosphate; D-Ribose; 3-Phospho-D-glycerate; D-Glucono-1,5-lactone; D-Ribulose 5-phosphate; 2-Dehydro-3-deoxy-D-gluconate; beta-D-Glucose; D-Xylulose 5-phosphate; D-Gluconic acid; D-Glycerate; D-Erythrose 4-phosphate; 6-Phospho-D-gluconate; D-Fructose 1,6-bisphosphate; D-Glyceraldehyde; alpha-D-Ribose 1-phosphate; 2-Phospho-D-glycerate; alpha-D-Glucose 6-phosphate; 2-Deoxy-D-ribose 1-phosphate; 2-Deoxy-D-ribose 5-phosphate; D-Ribose 1,5-bisphosphate; beta-D-Glucose 6-phosphate; D-Ribulose 1,5-bisphosphate; 6-Phospho-2-dehydro-D-gluconate; D-Glucono-1,5-lactone 6-phosphate; Deoxyribose; Sedoheptulose; 2-Amino-2-deoxy-D-gluconate; 2-Dehydro-3-deoxy-6-phospho-D-gluconate; Sedoheptulose 7-phosphate; D-arabino-Hex-3-ulose 6-phosphate; 2-Keto-D-gluconic acid; D-Glucosaminate-6-phosphate

## Modules complete in this genome
  PRPP biosynthesis, ribose-5P => PRPP (M00005)
  Pentose phosphate pathway, non-oxidative phase, fructose-6P => ribose-5P (M00007)

## Related pathways
  Glycolysis / Gluconeogenesis; Pentose and glucuronate interconversions; Galactose metabolism; Purine metabolism; Pyrimidine metabolism; Histidine metabolism; Glyoxylate and dicarboxylate metabolism; Vitamin B6 metabolism
